MapMan bin: Enzyme classification > EC_2 transferases > EC_2.8 transferase transferring sulfur-containing group
Species: Spirodela polyrhiza
Database: MapMan bin assignment (MapMan store resource 545)
Identifier: 50.2.8
Parent bin: Enzyme classification > EC_2 transferases

Genes assigned to this bin (1):
- spipo32g0005700
